Organism: Halothiobacillus diazotrophicus. Proteins placed by automatic annotation (unreviewed entries).

Member: aconitate hydratase (EC 4.2.1.3); 2-methylisocitrate dehydratase (EC 4.2.1.99). Genes: A9404_02855 (A0A191ZK73)
  citrate = D-threo-isocitrate [RHEA:10336]
  (2S,3R)-3-hydroxybutane-1,2,3-tricarboxylate = 2-methyl-cis-aconitate + H2O [RHEA:17941]

Pathway: propanoate degradation (organic acid metabolism) in Halothiobacillus diazotrophicus.
